RNA processing > organelle machinery > RNA modification > C-to-U RNA editing > PPR-type RNA editing factor activities > RNA editing factor (AHG11)
Medicago truncatula, MapMan bin assignment (PLAZA 5.0)

Identifier: 16.11.3.3.4.19
Parent bin: RNA processing > organelle machinery > RNA modification > C-to-U RNA editing > PPR-type RNA editing factor activities

Genes assigned to this bin (1):
- Medtr7g005870
